Molybdopterin biosynthesis in Thermogladius calderae 1633

Class: Cofactor biosynthesis. Proteins placed by automatic annotation (unreviewed entries).

Member: molybdopterin molybdotransferase (EC 2.10.1.1). Genes: TCELL_1353 (I3TG87)
  adenylyl-molybdopterin + molybdate = Mo-molybdopterin + AMP + H(+) [RHEA:35047]
Member: GTP 3',8-cyclase (EC 4.1.99.22). Genes: moaA (TCELL_1325, I3TG59)
  GTP + AH2 + S-adenosyl-L-methionine = (8S)-3',8-cyclo-7,8-dihydroguanosine 5'-triphosphate + 5'-deoxyadenosine + L-methionine + A + H(+) [RHEA:49576]
Other members. Genes: TCELL_1256 (I3TFZ1), TCELL_1326 (I3TG60)
